Tetrahydrofolate interconversion in Cruoricaptor ignavus

Class: One-carbon metabolism. Proteins placed by automatic annotation (unreviewed entries).

Member: glycine hydroxymethyltransferase (EC 2.1.2.1). Genes: glyA (SAMN05443429_106112, A0A1M6F5R3)
  (6R)-5,10-methylene-5,6,7,8-tetrahydrofolate + glycine + H2O = (6S)-5,6,7,8-tetrahydrofolate + L-serine [RHEA:15481]
Member: methylenetetrahydrofolate reductase (NADH) (EC 1.5.1.54); methylenetetrahydrofolate reductase [NAD(P)H] (EC 1.5.1.20). Genes: SAMN05443429_101245 (A0A1M6ACV1)
  (6S)-5-methyl-5,6,7,8-tetrahydrofolate + NAD(+) = (6R)-5,10-methylene-5,6,7,8-tetrahydrofolate + NADH + H(+) [RHEA:19821]
Member: formate--tetrahydrofolate ligase (EC 6.3.4.3). Genes: fhs (SAMN05443429_10570, A0A1M6EDP9)
  (6S)-5,6,7,8-tetrahydrofolate + formate + ATP = (6R)-10-formyltetrahydrofolate + ADP + phosphate [RHEA:20221]
Member: methylenetetrahydrofolate dehydrogenase (NADP(+)) (EC 1.5.1.5); methenyltetrahydrofolate cyclohydrolase (EC 3.5.4.9). Genes: folD (SAMN05443429_101398, A0A1M6AS20)
  (6R)-5,10-methylene-5,6,7,8-tetrahydrofolate + NADP(+) = (6R)-5,10-methenyltetrahydrofolate + NADPH [RHEA:22812]
  (6R)-5,10-methenyltetrahydrofolate + H2O = (6R)-10-formyltetrahydrofolate + H(+) [RHEA:23700]
